UMP biosynthesis via de novo pathway in Bifidobacterium psychraerophilum

Class: Pyrimidine metabolism. Proteins placed by automatic annotation (unreviewed entries).

Sub-pathway: (S)-dihydroorotate from bicarbonate
Step 1 of 3: carbamoyl-phosphate synthase (glutamine-hydrolyzing) (EC 6.3.5.5); glutaminase (EC 3.5.1.2). Genes: carA (BPSY_1311, A0A087CGR0)
  hydrogencarbonate + L-glutamine + 2 ATP + H2O = carbamoyl phosphate + L-glutamate + 2 ADP + phosphate + 2 H(+) [RHEA:18633]
  L-glutamine + H2O = L-glutamate + NH4(+) [RHEA:15889]
Step 1 of 3: carbamoyl-phosphate synthase (glutamine-hydrolyzing) (EC 6.3.5.5); carbamoyl-phosphate synthase (ammonia) (EC 6.3.4.16). Genes: carB (BPSY_1312, A0A087CGR1)
  hydrogencarbonate + L-glutamine + 2 ATP + H2O = carbamoyl phosphate + L-glutamate + 2 ADP + phosphate + 2 H(+) [RHEA:18633]
  hydrogencarbonate + NH4(+) + 2 ATP = carbamoyl phosphate + 2 ADP + phosphate + 2 H(+) [RHEA:18029]
Step 2 of 3: aspartate carbamoyltransferase (EC 2.1.3.2). Genes: pyrB (BPSY_1620, A0A087CD62)
  carbamoyl phosphate + L-aspartate = N-carbamoyl-L-aspartate + phosphate + H(+) [RHEA:20013]

Sub-pathway: UMP from orotate
Step 1 of 2: orotate phosphoribosyltransferase (EC 2.4.2.10). Genes: pyrE (BPSY_1614, A0A087CD56)
  orotidine 5'-phosphate + diphosphate = orotate + 5-phospho-alpha-D-ribose 1-diphosphate [RHEA:10380]
Step 2 of 2: orotidine-5'-phosphate decarboxylase (EC 4.1.1.23). Genes: pyrF (BPSY_1617, A0A087CD59), BPSY_1313 (A0A087CGR2)
  orotidine 5'-phosphate + H(+) = UMP + CO2 [RHEA:11596]

Not placed at a step:
Member. Genes: pyrD (BPSY_1615, A0A087CD57)
  (S)-dihydroorotate + A = orotate + AH2 [RHEA:18073]
